Pathway: Lysine biosynthesis - Paenibacillus glucanolyticus
KEGG pathway pglu00300
Organism: Paenibacillus glucanolyticus (Prokaryotes > Bacteria > Bacilli > Paenibacillus)
The steps and any description are KEGG's general ones. This genome's genes are matched to them by orthology.
Only part of this genome's gene assignments is listed here.
Class: Metabolism > Amino acid metabolism

Reactions:
  L-Aspartate => 4-Phospho-L-aspartate. ATP + L-Aspartate <=> ADP + 4-Phospho-L-aspartate (R00480, EC 2.7.2.4). Catalysed by aspartate kinase: A3958_19055.
  meso-2,6-Diaminoheptanedioate => UDP-N-acetylmuramoyl-L-alanyl-gamma-D-glutamyl-meso-2,6-diaminopimelate. ATP + UDP-N-acetylmuramoyl-L-alanyl-D-glutamate + meso-2,6-Diaminoheptanedioate <=> ADP + Orthophosphate + UDP-N-acetylmuramoyl-L-alanyl-gamma-D-glutamyl-meso-2,6-diaminopimelate (R02788, EC 6.3.2.13). Catalysed by UDP-N-acetylmuramoyl-L-alanyl-D-glutamate--2,6-diaminopimelate ligase: A3958_17630.
  UDP-N-acetylmuramoyl-L-alanyl-gamma-D-glutamyl-meso-2,6-diaminopimelate => UDP-N-acetylmuramoyl-L-alanyl-D-glutamyl-6-carboxy-L-lysyl-D-alanyl-D-alanine. ATP + UDP-N-acetylmuramoyl-L-alanyl-gamma-D-glutamyl-meso-2,6-diaminopimelate + D-Alanyl-D-alanine <=> ADP + Orthophosphate + UDP-N-acetylmuramoyl-L-alanyl-D-glutamyl-6-carboxy-L-lysyl-D-alanyl-D-alanine (R04617, EC 6.3.2.10). Catalysed by UDP-N-acetylmuramoyl-tripeptide--D-alanyl-D-alanine ligase: A3958_17635.
  L-Homoserine <=> L-Aspartate 4-semialdehyde. L-Homoserine + NAD+ <=> L-Aspartate 4-semialdehyde + NADH + H+ (R01773, EC 1.1.1.3). Catalysed by homoserine dehydrogenase: A3958_16285.
  L-Homoserine <=> L-Aspartate 4-semialdehyde. L-Homoserine + NADP+ <=> L-Aspartate 4-semialdehyde + NADPH + H+ (R01775, EC 1.1.1.3). Catalysed by homoserine dehydrogenase: A3958_16285.

Modules complete in this genome:
  Lysine biosynthesis, DAP dehydrogenase pathway, aspartate => lysine (M00526)
  Lysine biosynthesis, DAP aminotransferase pathway, aspartate => lysine (M00527)
